(R)-noradrenaline biosynthesis in Zapornia atra

Class: Catecholamine biosynthesis. Proteins placed by automatic annotation (unreviewed entries).

Sub-pathway: (R)-noradrenaline from dopamine
Step 1 of 1: dopamine beta-monooxygenase (EC 1.14.17.1). Genes: Dbh (ZAPATR_R00192, A0A7L3F8K2)
  dopamine + 2 L-ascorbate + O2 = (R)-noradrenaline + 2 monodehydro-L-ascorbate radical + H2O [RHEA:19117]
